NAD biosynthesis in Cronobacter sakazakii ATCC 29544

Genome GCF_000982825.1 (Gammaproteobacteria); 9 of 9 orthologous groups present.

- NadB, Aspartate oxidase (COG0029; EC 1.4.3.16): CSK29544_RS09425 (WP_007897211.1, 539 aa)
  L-aspartate + O2 = iminosuccinate + H2O2
- NadA, Quinolinate synthase (COG0379; EC 2.5.1.72): CSK29544_RS19125 (WP_029038898.1, 353 aa)
  iminosuccinate + dihydroxyacetone phosphate = quinolinate + phosphate + 2 H2O + H(+)
- NadC, Nicotinate-nucleotide pyrophosphorylase (COG0157; EC 2.4.2.19): CSK29544_RS00770 (WP_007897141.1, 296 aa)
  nicotinate beta-D-ribonucleotide + CO2 + diphosphate = quinolinate + 5-phospho-alpha-D-ribose 1-diphosphate + 2 H(+)
- PncB, Nicotinate phosphoribosyltransferase (COG1488; EC 6.3.4.21): CSK29544_RS06305 (WP_007899716.1, 496 aa), CSK29544_RS18250 (WP_029038927.1, 400 aa)
  5-phospho-alpha-D-ribose 1-diphosphate + nicotinate + ATP + H2O = nicotinate beta-D-ribonucleotide + ADP + phosphate + diphosphate
- NadD, Nicotinate mononucleotide adenylyltransferase (COG1057; EC 2.7.7.18): CSK29544_RS19555 (WP_007900529.1, 219 aa)
  nicotinate beta-D-ribonucleotide + ATP + H(+) = deamido-NAD(+) + diphosphate
- NadE, NAD+ synthase (COG0171; EC 6.3.1.5): CSK29544_RS16890 (WP_004387342.1, 275 aa)
  deamido-NAD(+) + NH4(+) + ATP = AMP + diphosphate + NAD(+) + H(+)
- NadR, Nicotinamide mononucleotide adenylyltransferase (COG1056; EC 2.7.7.1): CSK29544_RS01445 (WP_004385876.1, 410 aa)
  beta-nicotinamide D-ribonucleotide + ATP + H(+) = diphosphate + NAD(+)
- PncC, Nicotinamide mononucleotide deamidase (COG1546; EC 3.5.1.42): CSK29544_RS08975 (WP_004387896.1, 165 aa), CSK29544_RS20680 (WP_004386862.1, 165 aa)
  beta-nicotinamide D-ribonucleotide + H2O = nicotinate beta-D-ribonucleotide + NH4(+)
- NadR3, Ribosylnicotinamide kinase (COG3172; EC 2.7.1.22): CSK29544_RS01445 (WP_004385876.1, 410 aa)
  beta-nicotinamide D-riboside + ATP = beta-nicotinamide D-ribonucleotide + ADP + H(+)
